A KEGG organism pathway
Organism: Corynebacterium sp. SCR221107 (Prokaryotes > Bacteria > Actinomycetota > Corynebacterium)
The steps and any description are KEGG's general ones. This genome's genes are matched to them by orthology.

[Reactions]
- L-Asparagine => L-Aspartate. L-Asparagine + H2O <=> L-Aspartate + Ammonia (R00485, EC 3.5.1.1). Catalysed by L-asparaginase: PAB09_08770.
- Glycine <=> L-Serine. 5,10-Methylenetetrahydrofolate + Glycine + H2O <=> Tetrahydrofolate + L-Serine (R00945, EC 2.1.2.1). Catalysed by glycine hydroxymethyltransferase: PAB09_04915.

The pathway described above: Cyanoamino acid metabolism - Corynebacterium sp. SCR221107
KEGG pathway cors00460
Class: Metabolism > Metabolism of other amino acids
